Organism: Rosa chinensis
Source: RchinensisCyc enzyme list, placed on PMN pathways by enzyme name (computationally predicted pathway/genome database)

Steps:
1. 3 (E)-4-coumaroyl-CoA + spermidine => 3 H+ + tricoumaroyl spermidine + 3 coenzyme A (EC 2.3.1.M34)
   enzyme: spermidine:4-coumaroyl-CoA N-acyltransferase, encoded by RcHm_v2.0_Chr7g0210141
2. tricoumaroyl spermidine + 3 reduced two electron carrier + 3 dioxygen => tricaffeoyl spermidine + 3 oxidized electron carrier + 3 H2O (EC 1.14.99)
   no enzyme is linked to this step in the database
3. 3 (E)-caffeoyl-CoA + spermidine => 3 H+ + 3 coenzyme A + tricaffeoyl spermidine (EC 2.3.1.M34)
   enzyme: spermidine:caffeoyl-CoA N-acyltransferase, encoded by RcHm_v2.0_Chr7g0210141
4. 3 S-adenosyl-L-methionine + tricaffeoyl spermidine => 3 H+ + triferuloyl spermidine + 3 S-adenosyl-L-homocysteine (EC 2.1.1)
   no enzyme is linked to this step in the database
   follows step 2
5. 3 feruloyl-CoA + spermidine => 3 H+ + 3 coenzyme A + triferuloyl spermidine (EC 2.3.1.M34)
   enzyme: spermidine:feruloyl-CoA N-acyltransferase, encoded by RcHm_v2.0_Chr7g0210141
6. triferuloyl spermidine + 3 dioxygen + 3 reduced two electron carrier => trihydroxyferuloyl spermidine + 3 H2O + 3 oxidized electron carrier (EC 1.14.99)
   no enzyme is linked to this step in the database
   follows step 4
7. S-adenosyl-L-methionine + trihydroxyferuloyl spermidine => H+ + dihydroxyferuloyl-sinapoyl spermidine + S-adenosyl-L-homocysteine (EC 2.1.1)
   no enzyme is linked to this step in the database

Genes (1): RcHm_v2.0_Chr7g0210141

This is the pathway spermidine hydroxycinnamic acid conjugates biosynthesis

Identifier: PWY-6442
Synonyms: spermidine phenylpropanoid conjugates biosynthesis; polyamine conjugates biosynthesis
Pathway class: Nitrogen-Containing Secondary Compound Biosynthesis
Evidence in the reference record: experimental
References: PMID 19077165, 19762055

Summary (from the reference record of this pathway):
Polyamine hydroxycinnamic acid conjugates (polyamine phenylpropanoid conjugates) belong to the larger group of hydroxycinnamic acid amides. Polyamine conjugates have been identified in flowers of many plant species. Their exact role has not been proved. They may offer pollen grains protection against environmental stresses such as UV irradiation as well as pathogen attack. The accumulation of polyamine conjugates in pollen has also been associated with fertility. Dihydroxyferuloyl-sinapoyl spermidine is the predominant polyamine conjugate found in Arabidopsis flowers buds [PMID 19077165]. The biosynthetic pathway leading to this spermidine conjugate has only been proposed recently. Biochemical and genetic data demonstrated the involvement of a spermidine hydroxycinnamoyl transferase (SHT), an O-methyltransferase (TSM1), and a cytochrome P450 monooxygenase (CYP98A8). Similar gene expression profiles were found for SHT, TSM1 and CYP98A8.
